Organism: Bizionia paragorgiae. Proteins placed by automatic annotation (unreviewed entries).

Sub-pathway: 2-amino-4-hydroxy-6-hydroxymethyl-7,8-dihydropteridine diphosphate from 7,8-dihydroneopterin triphosphate
Step 3 of 4: dihydroneopterin aldolase (EC 4.1.2.25). Genes: SAMN04487990_102208 (A0A1H3W3L0)
  7,8-dihydroneopterin = 6-hydroxymethyl-7,8-dihydropterin + glycolaldehyde [RHEA:10540]

Sub-pathway: 7,8-dihydrofolate from 2-amino-4-hydroxy-6-hydroxymethyl-7,8-dihydropteridine diphosphate and 4-aminobenzoate
Step 1 of 2: dihydropteroate synthase (EC 2.5.1.15). Genes: SAMN04487990_101239 (A0A1H3VKN2)
  (7,8-dihydropterin-6-yl)methyl diphosphate + 4-aminobenzoate = 7,8-dihydropteroate + diphosphate [RHEA:19949]

Not placed at a step:
Other members. Genes: SAMN04487990_109138 (A0A1H3ZZH2), SAMN04487990_12247 (A0A1H4CWT9)

Pathway: tetrahydrofolate biosynthesis (cofactor biosynthesis) in Bizionia paragorgiae.
